Organism: Cucumis sativus L.
Source: MapMan bin assignment (PLAZA 5.0)

Genes assigned to this bin (7):
CsaV3_2G015870, CsaV3_3G034000, CsaV3_4G026200, CsaV3_5G009010, CsaV3_5G023170, CsaV3_6G001710, CsaV3_7G000890

MapMan bin: Solute transport > carrier-mediated transport > APC superfamily > AAAP family > auxin transporter (AUX/LAX)
Identifier: 24.2.3.4.5
Parent bin: Solute transport > carrier-mediated transport > APC superfamily > AAAP family
